MapMan bin: RNA processing > organelle machinery > RNA modification > C-to-U RNA editing > PPR-type RNA editing factor activities > RNA editing factor (MEF13)
Species: Lotus japonicus
Database: MapMan bin assignment (PLAZA 5.0)
Identifier: 16.11.3.3.4.11
Parent bin: RNA processing > organelle machinery > RNA modification > C-to-U RNA editing > PPR-type RNA editing factor activities

Genes assigned to this bin (2):
- Lj1g0019122
- Lj2g0004715
